Organism: Oryza brachyantha
Source: MapMan bin assignment (PLAZA 5.0)

Genes assigned to this bin (4):
LOC102707583, LOC102712203, OB03G10480, OB03G19560

MapMan bin: Amino acid metabolism > degradation > branched-chain amino acid > branched-chain aminotransferase (BCAT)
Identifier: 4.2.7.1
Parent bin: Amino acid metabolism > degradation > branched-chain amino acid
